TRNA-queuosine biosynthesis in Vreelandella populi

Class: tRNA modification. Proteins placed by automatic annotation (unreviewed entries).

Member: preQ1 synthase (EC 1.7.1.13). Genes: queF (ELY37_19140, A0A3S0WHD5)
  7-aminomethyl-7-carbaguanine + 2 NADP(+) = 7-cyano-7-carbaguanine + 2 NADPH + 3 H(+) [RHEA:13409]
Member: tRNA-guanosine(34) preQ1 transglycosylase (EC 2.4.2.29). Genes: tgt (ELY37_11500, A0A433LCZ4)
  7-aminomethyl-7-carbaguanine + guanosine(34) in tRNA = 7-aminomethyl-7-carbaguanosine(34) in tRNA + guanine [RHEA:24104]
Member: S-adenosylmethionine:tRNA ribosyltransferase-isomerase (EC 2.4.99.17). Genes: queA (ELY37_11495, A0A3S0WNK2)
  7-aminomethyl-7-carbaguanosine(34) in tRNA + S-adenosyl-L-methionine = epoxyqueuosine(34) in tRNA + adenine + L-methionine + 2 H(+) [RHEA:32155]
Member: epoxyqueuosine reductase (EC 1.17.99.6). Genes: queG (ELY37_07730, A0A3S0WK79)
  epoxyqueuosine(34) in tRNA + AH2 = queuosine(34) in tRNA + A + H2O [RHEA:32159]
